Organism: Streptomyces coryli. Proteins placed by automatic annotation (unreviewed entries).

Other members. Genes: G5C51_36540 (A0A6G4UB31)

Pathway: protein glycosylation (protein modification) in Streptomyces coryli.
